One subsystem of EMBL GEMs Thermomonospora curvata DSM 43183, a genome-scale metabolic model of Thermomonospora curvata DSM 43183: 8 reactions and 4 genes.
The model file names no subsystems; reactions are grouped by the subsystem or pathway that their identifiers have in BiGG, VMH, KEGG or MetaCyc, so a group may be only a fragment of its pathway.

1. 4 hydroxybenzoate NADPHoxygen oxidoreductase  3 hydroxylating, EC 1.14.13.33
   4-Hydroxybenzoate + H+ + NADPH + O2 → H2O + NADP+ + 3,4-Dihydroxybenzoate  (cytosol)
   Genes: WP_012852804.1

2. Protocatechuate 3 4 dioxygenase, EC 1.13.11.3
   O2 + 3,4-Dihydroxybenzoate → 2 H+ + Cis,cis-Butadiene-1,2,4-tricarboxylate  (cytosol)

3. MUCCY kt, EC 5.5.1.2
   H+ + Cis,cis-Butadiene-1,2,4-tricarboxylate → 4-Carboxymuconolactone  (cytosol)
   Genes: WP_012852803.1

4. 4CMLCL kt, EC 4.1.1.44
   H+ + 4-Carboxymuconolactone → CO2 + 5-Oxo-4,5-dihydrofuran-2-acetate  (cytosol)

5. 3-oxoadipate enol-lactone hydrolase, EC 3.1.1.24
   H2O + 5-Oxo-4,5-dihydrofuran-2-acetate → H+ + 3-Oxoadipate  (cytosol)
   Genes: WP_083789883.1

6. 3-oxoadipate CoA-transferase, EC 2.8.3.6
   Succinyl-CoA + 3-Oxoadipate → 3-Oxoadipyl-CoA + Succinate  (cytosol)

7. Benzoate 1,2-dioxygenase, EC 1.14.12.10
   H+ + NADH + O2 + Benzoate → NAD+ + Cis-1,2-Dihydroxycyclohexa-3,5-diene-1-carboxylate  (cytosol)

8. 1,2-dihydrodihydroxybenzoate dehydrogenase, EC 1.3.1.25
   NAD+ + Cis-1,2-Dihydroxycyclohexa-3,5-diene-1-carboxylate → CO2 + NADH + Catechol  (cytosol)
   Genes: WP_041442220.1

Subsystem: Aromatic Compounds Degradation, B Ketoadipate pathway